Fatty acid beta-oxidation in Prunus avium

Class: Lipid metabolism. Proteins placed by automatic annotation (unreviewed entries).

Member: enoyl-CoA hydratase (EC 4.2.1.17); 3-hydroxybutyryl-CoA epimerase (EC 5.1.2.3); Delta(3)-Delta(2)-enoyl-CoA isomerase (EC 5.3.3.8). Genes: LOC110750295 (A0A6P5RMX8), LOC110771278 (A0A6P5TW44)
  a (3S)-3-hydroxyacyl-CoA = a (2E)-enoyl-CoA + H2O [RHEA:16105]
  a 4-saturated-(3S)-3-hydroxyacyl-CoA = a (3E)-enoyl-CoA + H2O [RHEA:20724]
  (3S)-3-hydroxybutanoyl-CoA = (3R)-3-hydroxybutanoyl-CoA [RHEA:21760]
  a (3E)-enoyl-CoA = a 4-saturated (2E)-enoyl-CoA [RHEA:45228]
  a (3Z)-enoyl-CoA = a 4-saturated (2E)-enoyl-CoA [RHEA:45900]
Other members. Genes: LOC110758785 (A0A6P5SHH0)
